MapMan bin: Cell division > cell cycle organisation > metaphase to anaphase transition > Anaphase-Promoting Complex/Cyclosome (APC/C)-dependent ubiquitination > APC/C E3 ubiquitin protein ligase complex > arc lamp subcomplex > component APC3
Species: Oryza sativa Japonica Group
Database: MapMan bin assignment (MapMan store resource 541)
Identifier: 13.2.4.1.1.2.1
Parent bin: Cell division > cell cycle organisation > metaphase to anaphase transition > Anaphase-Promoting Complex/Cyclosome (APC/C)-dependent ubiquitination > APC/C E3 ubiquitin protein ligase complex > arc lamp subcomplex

Genes assigned to this bin (1):
- LOC4341553 (cell division cycle protein 27 homolog B)
